# Protein modification > phosphorylation > STE protein kinase superfamily > protein kinase (MAP3K-MEKK)

Organism: Sequoiadendron giganteum
Source: MapMan bin assignment (PLAZA 5.0)

Genes assigned to this bin (12):
SEGI_00471 SEGI_05339 SEGI_08193 SEGI_08927 SEGI_19959 SEGI_21582 SEGI_21866 SEGI_23495 SEGI_26832 SEGI_27281 SEGI_38558 SEGI_39068

Identifier: 18.4.2.2
Parent bin: Protein modification > phosphorylation > STE protein kinase superfamily
